Purine biosynthesis in Ndongobacter massiliensis Marseille-P3170T

Genome GCF_900120375.1 (Tissierellia); 4 of 20 orthologous groups present.

- PurN, Folate-dependent phosphoribosylglycinamide formyltransferase (COG0299; EC 2.1.2.2): BQ7385_RS05325 (WP_072514582.1, 207 aa)
- GuaB, IMP dehydrogenase/GMP reductase (COG0516; EC 1.1.1.205): BQ7385_RS04305 (WP_072514410.1, 484 aa)
- GuaA1, GMP synthase, glutamine amidotransferase domain (COG0518; EC 6.3.5.2): BQ7385_RS02565 (WP_231989311.1, 515 aa)
- GuaA2, GMP synthase, PP-ATPase domain/subunit (COG0519; EC 6.3.5.2): BQ7385_RS02565 (WP_231989311.1, 515 aa)
Not found in this genome: PurF (COG0034), PurD (COG0151), PurT (COG0027), PurU (COG0788), PurL1 (COG0046), PurL2 (COG0047), PurS (COG1828), PurM (COG0150), PurK (COG0026), PurE (COG0041), PurC (COG0152), PurB (COG0015), PurH (COG0138), PurP (COG1759), PurO (COG3363), PurA (COG0104)
